# Protein translocation > peroxisome > importomer translocation system > receptor export system > Pex1-Pex6 subcomplex > component Pex6

Organism: Digitaria exilis
Source: MapMan bin assignment (PLAZA 5.0)

Genes assigned to this bin (2):
- Dexi7A01G0018930
- Dexi7B01G0019740

Identifier: 23.4.1.5.1.2
Parent bin: Protein translocation > peroxisome > importomer translocation system > receptor export system > Pex1-Pex6 subcomplex
